L-proline biosynthesis in Polaribacter filamentus

Class: Amino-acid biosynthesis. Proteins placed by automatic annotation (unreviewed entries).

Sub-pathway: L-glutamate 5-semialdehyde from L-glutamate
Step 1 of 2: glutamate 5-kinase (EC 2.7.2.11). Genes: proB (BST83_07945, A0A2S7KWQ6), proB (BST83_08565, A0A2S7KX23)
  L-glutamate + ATP = L-glutamyl 5-phosphate + ADP [RHEA:14877]
Step 2 of 2: glutamate-5-semialdehyde dehydrogenase (EC 1.2.1.41). Genes: proA (BST83_07940, A0A2S7KWQ2), proA (BST83_08570, A0A2S7KX73)
  L-glutamate 5-semialdehyde + phosphate + NADP(+) = L-glutamyl 5-phosphate + NADPH + H(+) [RHEA:19541]

Sub-pathway: L-proline from L-glutamate 5-semialdehyde
Step 1 of 1: pyrroline-5-carboxylate reductase (EC 1.5.1.2). Genes: proC (BST83_08560, A0A2S7KX16), proC (BST83_07930, A0A2S7KX47)
  L-proline + NAD(+) = (S)-1-pyrroline-5-carboxylate + NADH + 2 H(+) [RHEA:14105]
  L-proline + NADP(+) = (S)-1-pyrroline-5-carboxylate + NADPH + 2 H(+) [RHEA:14109]

Not placed at a step:
Other members. Genes: BST83_05665 (A0A2S7KVQ8)
